Organism: Marinobacterium marinum. Proteins placed by automatic annotation (unreviewed entries).

Sub-pathway: 7,8-diaminononanoate from 8-amino-7-oxononanoate (SAM route)
Step 1 of 1: adenosylmethionine--8-amino-7-oxononanoate transaminase (EC 2.6.1.62). Genes: bioA (H1S06_03575, A0A7W2AA34)
  (8S)-8-amino-7-oxononanoate + S-adenosyl-L-methionine = S-adenosyl-4-methylsulfanyl-2-oxobutanoate + (7R,8S)-7,8-diammoniononanoate [RHEA:16861]

Sub-pathway: biotin from 7,8-diaminononanoate
Step 1 of 2: dethiobiotin synthase (EC 6.3.3.3). Genes: bioD (H1S06_03635, A0A7W1WWJ3)
  (7R,8S)-7,8-diammoniononanoate + CO2 + ATP = (4R,5S)-dethiobiotin + ADP + phosphate + 3 H(+) [RHEA:15805]
Step 2 of 2: biotin synthase (EC 2.8.1.6). Genes: bioB (H1S06_03615, A0A7W1WWE6)
  (4R,5S)-dethiobiotin + (sulfur carrier)-SH + 2 reduced [2Fe-2S]-[ferredoxin] + 2 S-adenosyl-L-methionine = (sulfur carrier)-H + biotin + 2 5'-deoxyadenosine + 2 L-methionine + 2 oxidized [2Fe-2S]-[ferredoxin] [RHEA:22060]

Not placed at a step:
Member: malonyl-[acyl-carrier protein] O-methyltransferase (EC 2.1.1.197). Genes: bioC (H1S06_03630, A0A7W1WWL1)
  malonyl-[ACP] + S-adenosyl-L-methionine = malonyl-[ACP] methyl ester + S-adenosyl-L-homocysteine [RHEA:17105]
Member: 8-amino-7-oxononanoate synthase (EC 2.3.1.47). Genes: bioF (H1S06_03620, A0A7W1WWD5)
  6-carboxyhexanoyl-[ACP] + L-alanine + H(+) = (8S)-8-amino-7-oxononanoate + holo-[ACP] + CO2 [RHEA:42288]

Pathway: biotin biosynthesis (cofactor biosynthesis) in Marinobacterium marinum.
